# Folate biosynthesis - Penicillium rubens
KEGG pathway pcs00790
Organism: Penicillium rubens (Eukaryotes > Fungi > Ascomycetes > Eurotiomycetes)
Genes are placed on KEGG's reference pathway by orthology. The organism may not use every step.
Class: Metabolism > Metabolism of cofactors and vitamins

Molybdenum cofactor biosynthesis, GTP => molybdenum cofactor (module M00880, complete in this genome):
Step 1: GTP => (8S)-3',8-Cyclo-7,8-dihydroguanosine 5'-triphosphate. GTP + S-Adenosyl-L-methionine + Reduced acceptor <=> (8S)-3',8-Cyclo-7,8-dihydroguanosine 5'-triphosphate + 5'-Deoxyadenosine + L-Methionine + Acceptor (R09394, EC 4.1.99.22). Catalysed by GTP 3',8-cyclase: N7525_006259.
Step 2: (8S)-3',8-Cyclo-7,8-dihydroguanosine 5'-triphosphate => Precursor Z. (8S)-3',8-Cyclo-7,8-dihydroguanosine 5'-triphosphate + H2O <=> Precursor Z + Diphosphate (R11372, EC 4.6.1.17). Catalysed by cyclic pyranopterin monophosphate synthase: N7525_006258.
Step 3: Precursor Z => Molybdopterin. Precursor Z + 2 Thiocarboxy-[sulfur-carrier protein] <=> Molybdopterin + 2 Sulfur-carrier protein (R09395, EC 2.8.1.12). Catalysed by molybdopterin synthase catalytic subunit: N7525_010087.
Step 4: Molybdopterin => Adenylated molybdopterin. ATP + Molybdopterin <=> Diphosphate + Adenylated molybdopterin (R09726, EC 2.7.7.75). Catalysed by gephyrin: N7525_006805, N7525_010052.
Step 5: Adenylated molybdopterin => Molybdoenzyme molybdenum cofactor. Adenylated molybdopterin + Molybdate <=> Molybdoenzyme molybdenum cofactor + AMP + H2O (R09735, EC 2.10.1.1). Catalysed by molybdopterin molybdotransferase: N7525_008780; gephyrin: N7525_006805, N7525_010052.

Tetrahydrofolate biosynthesis, GTP => THF (module M00126, partly present):
Step 1: GTP => Formamidopyrimidine nucleoside triphosphate. GTP + H2O <=> Formamidopyrimidine nucleoside triphosphate (R00428, EC 3.5.4.16). Catalysed by GTP cyclohydrolase IA: N7525_008157, N7525_008897.
Step 2: Formamidopyrimidine nucleoside triphosphate => 2,5-Diaminopyrimidine nucleoside triphosphate. Formamidopyrimidine nucleoside triphosphate + H2O <=> 2,5-Diaminopyrimidine nucleoside triphosphate + Formate (R05046, EC 3.5.4.16). Catalysed by GTP cyclohydrolase IA: N7525_008157, N7525_008897.
Step 3: 2,5-Diaminopyrimidine nucleoside triphosphate <=> 2,5-Diamino-6-(5'-triphosphoryl-3',4'-trihydroxy-2'-oxopentyl)-amino-4-oxopyrimidine (R05048, EC 3.5.4.16). Catalysed by GTP cyclohydrolase IA: N7525_008157, N7525_008897.
Step 4: 2,5-Diamino-6-(5'-triphosphoryl-3',4'-trihydroxy-2'-oxopentyl)-amino-4-oxopyrimidine => 7,8-Dihydroneopterin 3'-triphosphate. 7,8-Dihydroneopterin 3'-triphosphate + H2O <=> 2,5-Diamino-6-(5'-triphosphoryl-3',4'-trihydroxy-2'-oxopentyl)-amino-4-oxopyrimidine (R04639, EC 3.5.4.16). Catalysed by GTP cyclohydrolase IA: N7525_008157, N7525_008897.
Step 5: 7,8-Dihydroneopterin 3'-triphosphate => Dihydroneopterin phosphate. Reaction R04638. No gene is listed for this step.
Step 6: Dihydroneopterin phosphate => 7,8-Dihydroneopterin. Reaction R04621. No gene is listed for this step.
* Alternative to steps 5-6: 7,8-Dihydroneopterin 3'-triphosphate => 7,8-Dihydroneopterin. 7,8-Dihydroneopterin 3'-triphosphate + 3 H2O <=> 7,8-Dihydroneopterin + 3 Orthophosphate (R04620, EC 3.1.3.1). Catalysed by alkaline phosphatase: N7525_000580; alkaline phosphatase D: N7525_001068, N7525_004981.
Step 7: 7,8-Dihydroneopterin => 6-(Hydroxymethyl)-7,8-dihydropterin. Reaction R03504. No gene is listed for this step.
Step 8: 6-(Hydroxymethyl)-7,8-dihydropterin => 6-Hydroxymethyl-7,8-dihydropterin diphosphate. ATP + 6-(Hydroxymethyl)-7,8-dihydropterin <=> AMP + 6-Hydroxymethyl-7,8-dihydropterin diphosphate (R03503, EC 2.7.6.3). Catalysed by 2-amino-4-hydroxy-6-hydroxymethyldihydropteridine diphosphokinase / dihydropteroate synthase: N7525_004398.
Step 9: From the product of step 7: 6-(Hydroxymethyl)-7,8-dihydropterin => Dihydropteroate. 6-(Hydroxymethyl)-7,8-dihydropterin + 4-Aminobenzoate <=> Dihydropteroate + H2O (R03066, EC 2.5.1.15). Catalysed by 2-amino-4-hydroxy-6-hydroxymethyldihydropteridine diphosphokinase / dihydropteroate synthase: N7525_004398.
Step 10: From the product of step 8: 6-Hydroxymethyl-7,8-dihydropterin diphosphate => Dihydropteroate. 6-Hydroxymethyl-7,8-dihydropterin diphosphate + 4-Aminobenzoate <=> Diphosphate + Dihydropteroate (R03067, EC 2.5.1.15). Catalysed by 2-amino-4-hydroxy-6-hydroxymethyldihydropteridine diphosphokinase / dihydropteroate synthase: N7525_004398.
Step 11: Dihydropteroate => Dihydrofolate. ATP + Dihydropteroate + L-Glutamate <=> ADP + Orthophosphate + Dihydrofolate (R02237, EC 6.3.2.12, 6.3.2.17). Catalysed by folylpolyglutamate synthase: N7525_003403, N7525_006302; dihydrofolate synthase: N7525_004563.
Step 12: Dihydrofolate <=> Tetrahydrofolate. Tetrahydrofolate + NAD+ <=> Dihydrofolate + NADH + H+ (R00936, EC 1.5.1.3). Catalysed by dihydrofolate reductase: N7525_003786. Alternatively: Tetrahydrofolate + NADP+ <=> Dihydrofolate + NADPH + H+ (R00939, EC 1.5.1.3). Catalysed by dihydrofolate reductase: N7525_003786.

Further reactions:
* GTP => 2,5-Diamino-6-(5-phospho-D-ribosylamino)pyrimidin-4(3H)-one. GTP + 4 H2O <=> Formate + 2,5-Diamino-6-(5-phospho-D-ribosylamino)pyrimidin-4(3H)-one + 2 Orthophosphate (R00425, EC 3.5.4.25). Catalysed by GTP cyclohydrolase II: N7525_002971.
* 4-(beta-D-Ribofuranosyl)aniline 5'-phosphate + 6-Hydroxymethyl-7,8-dihydropterin diphosphate => N-[(7,8-Dihydropterin-6-yl)methyl]-4-(beta-D-ribofuranosyl)aniline 5'-phosphate. 6-Hydroxymethyl-7,8-dihydropterin diphosphate + 4-(beta-D-Ribofuranosyl)aniline 5'-phosphate <=> N-[(7,8-Dihydropterin-6-yl)methyl]-4-(beta-D-ribofuranosyl)aniline 5'-phosphate + Diphosphate (R10339, EC 2.5.1.105). Catalysed by 7,8-dihydropterin-6-yl-methyl-4-(beta-D-ribofuranosyl)aminobenzene 5'-phosphate synthase: N7525_010074.
* Dihydrofolate <=> Folate. Dihydrofolate + NAD+ <=> Folate + NADH + H+ (R02235, EC 1.5.1.3). Catalysed by dihydrofolate reductase: N7525_003786.
* Folate => Tetrahydrofolate. Tetrahydrofolate + 2 NAD+ <=> Folate + 2 NADH + 2 H+ (R00937, EC 1.5.1.3). Catalysed by dihydrofolate reductase: N7525_003786.
* Tetrahydrofolate <=> THF-L-glutamate. ATP + Tetrahydrofolate + L-Glutamate <=> ADP + Orthophosphate + THF-L-glutamate (R00942, EC 6.3.2.17). Catalysed by folylpolyglutamate synthase: N7525_003403, N7525_006302.
* Folate => Tetrahydrofolate. Tetrahydrofolate + 2 NADP+ <=> Folate + 2 NADPH + 2 H+ (R00940, EC 1.5.1.3). Catalysed by dihydrofolate reductase: N7525_003786.
* Dihydrofolate <=> Folate. Dihydrofolate + NADP+ <=> Folate + NADPH + H+ (R02236, EC 1.5.1.3). Catalysed by dihydrofolate reductase: N7525_003786.
* 6-Pyruvoyltetrahydropterin => 6-Lactoyl-5,6,7,8-tetrahydropterin. 6-Lactoyl-5,6,7,8-tetrahydropterin + NADP+ <=> 6-Pyruvoyltetrahydropterin + NADPH + H+ (R04285, EC 1.1.1.184). Catalysed by carbonyl reductase 1: N7525_005416.
* 4a-Hydroxytetrahydrobiopterin => Dihydrobiopterin. 4a-Hydroxytetrahydrobiopterin <=> Dihydrobiopterin + H2O (R04734, EC 4.2.1.96). Catalysed by 4a-hydroxytetrahydrobiopterin dehydratase: N7525_002570, N7525_009879.
* 7,8-Dihydrobiopterin => Tetrahydrobiopterin. Tetrahydrobiopterin + NADP+ <=> 7,8-Dihydrobiopterin + NADPH + H+ (R11765, EC 1.5.1.3). Catalysed by dihydrofolate reductase: N7525_003786.
* Sepiapterin => 7,8-Dihydrobiopterin. 7,8-Dihydrobiopterin + NADP+ <=> Sepiapterin + NADPH + H+ (R02975, EC 1.1.1.184). Catalysed by carbonyl reductase 1: N7525_005416.
* Molybdoenzyme molybdenum cofactor => Thio-molybdenum cofactor. Molybdoenzyme molybdenum cofactor + L-Cysteine + Reduced acceptor + H+ <=> Thio-molybdenum cofactor + L-Alanine + H2O + Acceptor (R11583, EC 2.8.1.9). Catalysed by molybdenum cofactor sulfurtransferase: N7525_000652.
* Chorismate => 4-Amino-4-deoxychorismate. Chorismate + L-Glutamine <=> 4-Amino-4-deoxychorismate + L-Glutamate (R01716, EC 2.6.1.85). Catalysed by para-aminobenzoate synthetase: N7525_009540.
* 4-Amino-4-deoxychorismate => 4-Aminobenzoate. 4-Amino-4-deoxychorismate <=> 4-Aminobenzoate + Pyruvate (R05553, EC 4.1.3.38). Catalysed by 4-amino-4-deoxychorismate lyase: N7525_008361, N7525_008970.
* THF-polyglutamate <=> THF-polyglutamate. ATP + THF-polyglutamate(n) + L-Glutamate <=> ADP + Orthophosphate + THF-polyglutamate(n+1) (R04241, EC 6.3.2.17). Catalysed by folylpolyglutamate synthase: N7525_003403, N7525_006302.

Modules complete in this genome:
* Molybdenum cofactor biosynthesis, GTP => molybdenum cofactor (M00880)
